N(7)-methylguanine-tRNA biosynthesis in Coprinellus micaceus

Class: tRNA modification. Proteins placed by automatic annotation (unreviewed entries).

Member: tRNA (guanine(46)-N(7))-methyltransferase (EC 2.1.1.33). Genes: TRM8 (FA13DRAFT_1738533, A0A4Y7STC5)
  guanosine(46) in tRNA + S-adenosyl-L-methionine = N(7)-methylguanosine(46) in tRNA + S-adenosyl-L-homocysteine [RHEA:42708]
